Organism: Solanum lycopersicum

Receptors in cell-cell communication lists:
K4BKE1: listed by PlantPhoneDB; from orthologs
K4C9N8: listed by PlantPhoneDB; from orthologs
K4CEV0: listed by PlantPhoneDB; from orthologs
K4CFP9: listed by PlantPhoneDB; from orthologs
K4CIB9: listed by PlantPhoneDB; from orthologs
K4DA81: listed by PlantPhoneDB; from orthologs

Ligand: K4CFJ8